Arginine and proline metabolism in Anopheles gambiae str. PEST
Subsystem of Path2Models BMID000000141627, a genome-scale metabolic model of Anopheles gambiae str. PEST. It holds 46 reactions and 70 genes.
The model assigns no subsystems; reactions are grouped by the KEGG pathway of their KEGG reaction, so a group may be only a fragment of its pathway. Arrows are two-way because the pipeline did not curate directions.

- H(+) + L-glutamine zwitterion + ADP + phosphate ⇌ NH4(+) + ATP + L-glutamate in the intracellular. L-Glutamate:ammonia ligase (ADP-forming) (EC 6.3.1.2), encoded by AgaP_AGAP002355 or AgaP_AGAP008988 or MetaCyc_GDCH_26940_MONOMER or MetaCyc_GDCH_26227_MONOMER or MetaCyc_GDCH_21804_MONOMER or MetaCyc_GDCH_26939_MONOMER. KEGG R00253.
- H2O + NAD(+) + L-glutamate ⇌ H(+) + NADH(2-) + NH4(+) + 2-oxoglutarate in the intracellular. L-glutamate:NAD+ oxidoreductase (deaminating) (EC 1.4.1.2, 1.4.1.3, 1.4.1.4), encoded by AgaP_AGAP004362 or AgaP_AGAP004622 or AgaP_AGAP006360. KEGG R00243.
- H2O + NADP(+) + L-glutamate ⇌ H(+) + NH4(+) + 2-oxoglutarate + NADPH in the intracellular. L-Glutamate:NADP+ oxidoreductase (deaminating) (EC 1.4.1.13, 1.4.1.2, 1.4.1.3, 1.4.1.4), encoded by AgaP_AGAP004362 or AgaP_AGAP004622 or AgaP_AGAP006360 or MetaCyc_GDCH_29550_MONOMER or MetaCyc_GDCH_29882_MONOMER or MetaCyc_GDCH_31917_MONOMER. KEGG R00248.
- L-ornithinium(1+) + 2-oxoglutarate ⇌ L-glutamic 5-semialdehyde zwitterion + L-glutamate in the intracellular. L-Ornithine:2-oxo-acid aminotransferase (EC 2.6.1.13), encoded by AgaP_AGAP004793 or MetaCyc_GDCH_30089_MONOMER. KEGG R00667.
- H2O + L-glutamic 5-semialdehyde zwitterion + NAD(+) ⇌ 2 H(+) + NADH(2-) + L-glutamate in the intracellular. L-Glutamate 5-semialdehyde:NAD+ oxidoreductase (EC 1.5.1.12), encoded by AgaP_AGAP004366. KEGG R00245.
- 2 H2O + (S)-1-pyrroline-5-carboxylate + NAD(+) ⇌ H(+) + NADH(2-) + L-glutamate in the intracellular. (S)-1-pyrroline-5-carboxylate:NAD+ oxidoreductase (EC 1.5.1.-, 1.5.1.12), encoded by AgaP_AGAP004366. KEGG R00707.
- 2 H2O + (S)-1-pyrroline-5-carboxylate + NADP(+) ⇌ H(+) + NADPH + L-glutamate in the intracellular. (S)-1-pyrroline-5-carboxylate:NADP+ oxidoreductase (EC 1.5.1.12), encoded by AgaP_AGAP004366 or MetaCyc_GDCH_29559_MONOMER. KEGG R00708.
- 2-oxoglutarate + 4-hydroxy-L-glutamate(1-) ⇌ L-glutamate + D-4-hydroxy-2-oxoglutarate in the intracellular. L-erythro-4-hydroxyglutamate:2-oxoglutarate aminotransferase (EC 2.6.1.1, 2.6.1.23), encoded by AgaP_AGAP004142 or AgaP_AGAP009685. KEGG R05052.
- 4-hydroxy-L-glutamate(1-) + oxaloacetate ⇌ D-4-hydroxy-2-oxoglutarate + D-aspartate(1-) in the intracellular. D-Aspartate:2-oxoglutarate aminotransferase (EC 2.6.1.21), encoded by AgaP_AGAP004142 or AgaP_AGAP009685. KEGG R05053.
- ATP + L-glutamate ⇌ L-gamma-glutamyl phosphate(2-) + ADP in the intracellular. ATP:L-glutamate 5-phosphotransferase (EC 2.7.2.11), encoded by AgaP_AGAP002518 or MetaCyc_GDCH_27144_MONOMER. KEGG R00239.
- H(+) + L-gamma-glutamyl phosphate(2-) + NADPH ⇌ L-glutamic 5-semialdehyde zwitterion + NADP(+) + phosphate in the intracellular. L-glutamate-5-semialdehyde:NADP+ 5-oxidoreductase (phosphorylating) (EC 1.2.1.41), encoded by AgaP_AGAP002518 or MetaCyc_GDCH_27144_MONOMER. KEGG R03313.
- H(+) + H2O + (S)-1-pyrroline-5-carboxylate ⇌ L-glutamic 5-semialdehyde zwitterion in the intracellular. R03314, no gene assigned. KEGG R03314.
- 2 H(+) + (S)-1-pyrroline-5-carboxylate + NADPH ⇌ L-proline + NADP(+) in the intracellular. L-Proline:NADP+ 5-oxidoreductase (EC 1.5.1.2), encoded by AgaP_AGAP002308 or AgaP_AGAP005009 or AgaP_AGAP003860 or MetaCyc_GDCH_26881_MONOMER or MetaCyc_GDCH_30333_MONOMER. KEGG R01251.
- H(+) + H(+) + NADPH + 1-pyrroline-3-hydroxy-5-carboxylate ⇌ NADP(+) + trans-4-hydroxy-L-proline zwitterion in the intracellular. trans-4-Hydroxy-L-proline:NADP+ 5-oxidoreductase (EC 1.5.1.12, 1.5.1.2), encoded by AgaP_AGAP002308 or AgaP_AGAP005009. KEGG R03293.
- CO(2) + succinate(2-) + trans-4-hydroxy-L-proline zwitterion ⇌ L-proline + 2-oxoglutarate + dioxygen in the intracellular. L-Proline,2-oxoglutarate:oxygen oxidoreductase (4-hydroxylating) (EC 1.14.11.-, 1.14.11.2, 1.14.11.29), encoded by AgaP_AGAP000971 or AgaP_AGAP004611 or MetaCyc_GDCH_19638_MONOMER or MetaCyc_GDCH_29868_MONOMER. KEGG R01252.
- H(+) + hydrogen peroxide + 1-pyrroline-2-carboxylate ⇌ dioxygen + D-proline zwitterion in the intracellular. D-Proline:oxygen oxidoreductase (EC 1.4.3.3), encoded by AgaP_AGAP001116. KEGG R02894.
- H(+) + dioxygen + NADPH + L-argininium(1+) ⇌ H(+) + N(omega)-hydroxyarginine + H2O + NADP(+) in the intracellular. L-Arginine,NADPH:oxygen oxidoreductase (N-(omega)-hydroxyarginine-forming) (EC 1.14.13.165, 1.14.13.39), encoded by AgaP_AGAP008255 or AgaP_AGAP008257. KEGG R00558.
- 2 H2O + NADP(+) + 1-pyrroline-3-hydroxy-5-carboxylate ⇌ H(+) + 4-hydroxy-L-glutamate(1-) + NADPH in the intracellular. L-1-Pyrroline-3-hydroxy-5-carboxylate:NADP+ oxidoreductase (EC 1.5.1.12), encoded by AgaP_AGAP004366. KEGG R04445.
- 2 H2O + NAD(+) + 1-pyrroline-3-hydroxy-5-carboxylate ⇌ H(+) + NADH(2-) + 4-hydroxy-L-glutamate(1-) in the intracellular. L-1-Pyrroline-3-hydroxy-5-carboxylate:NAD+ oxidoreductase (EC 1.5.1.-, 1.5.1.12), encoded by AgaP_AGAP004366 or MetaCyc_GDCH_29559_MONOMER. KEGG R04444.
- H2O + L-4-hydroxyglutamate semialdehyde + NAD(+) ⇌ 2 H(+) + NADH(2-) + 4-hydroxy-L-glutamate(1-) in the intracellular. L-erythro-4-Hydroxyglutamate:NAD+ oxidoreductase (EC 1.5.1.12, 1.5.99.8), encoded by AgaP_AGAP004366 or AgaP_AGAP003860. KEGG R05051.
- H(+) + H(+) + NADH(2-) + (S)-1-pyrroline-5-carboxylate ⇌ L-proline + NAD(+) in the intracellular. L-Proline:NAD+ 5-oxidoreductase (EC 1.5.1.2, 1.5.99.8), encoded by AgaP_AGAP002308 or AgaP_AGAP005009 or AgaP_AGAP003860. KEGG R01248.
- H(+) + H(+) + NADH(2-) + 1-pyrroline-3-hydroxy-5-carboxylate ⇌ NAD(+) + trans-4-hydroxy-L-proline zwitterion in the intracellular. trans-4-Hydroxy-L-proline:NAD+ 5-oxidoreductase (EC 1.5.1.12, 1.5.1.2), encoded by AgaP_AGAP002308 or AgaP_AGAP005009. KEGG R03291.
- H(+) + FADH2 + 1-pyrroline-3-hydroxy-5-carboxylate ⇌ trans-4-hydroxy-L-proline zwitterion + FAD in the intracellular. trans-4-Hydroxy-L-proline:(acceptor) oxidoreductase (EC 1.5.-.-, 1.5.1.12, 1.5.99.8), encoded by AgaP_AGAP002308 or AgaP_AGAP005009. KEGG R03295.
- H2O + 4-ammoniobutanal + NAD(+) ⇌ 2 H(+) + NADH(2-) + 4-aminobutanoate in the intracellular. 4-aminobutanal:NAD+ 1-oxidoreductase (EC 1.2.1.-, 1.2.1.19, 1.2.1.3), encoded by AgaP_AGAP000881 or AgaP_AGAP003578 or AgaP_AGAP003652. KEGG R02549.
- H2O + 4-ammoniobutanal + NADP(+) ⇌ 2 H(+) + 4-aminobutanoate + NADPH in the intracellular. 4-Aminobutyraldehyde:NAD+ oxidoreductase (EC 1.2.1.3), encoded by AgaP_AGAP000881 or AgaP_AGAP003578 or AgaP_AGAP003652. KEGG R01986.
- H2O + homocarnosine ⇌ L-histidine zwitterion + 4-aminobutanoate in the intracellular. alpha-Aminobutyryl histidine hydrolase (EC 3.4.13.18, 3.4.13.20, 3.4.13.3), encoded by AgaP_AGAP007619. KEGG R01992.
- 2 H(+) + NADH(2-) + 4-acetamidobutanoate ⇌ 4-acetamidobutanal + H2O + NAD(+) in the intracellular. N4-Acetylaminobutanal:NAD+ oxidoreductase (EC 1.2.1.3), encoded by AgaP_AGAP000881 or AgaP_AGAP003578 or AgaP_AGAP003652 or MetaCyc_GDCH_28561_MONOMER or MetaCyc_GDCH_28650_MONOMER. KEGG R05050.
- H(+) + NH4(+) + 4-acetamidobutanal + hydrogen peroxide ⇌ H(+) + N-acetylputrescinium + H2O + dioxygen in the intracellular. N-Acetylputrescine:oxygen oxidoreductase(deaminating)(flavin-containing) (EC 1.4.3.4), encoded by AgaP_AGAP011321 or MetaCyc_GDCH_24267_MONOMER. KEGG R04025.
- H(+) + 2 H2O + 2 L-citrulline zwitterion + 2 nitric oxide + NADP(+) ⇌ 2 H(+) + 2 N(omega)-hydroxyarginine + 2 dioxygen + NADPH in the intracellular. N-(omega)-Hydroxyarginine,NADPH:oxygen oxidoreductase (nitric-oxide-forming) (EC 1.14.13.165, 1.14.13.39), encoded by AgaP_AGAP008255 or AgaP_AGAP008257. KEGG R00111.
- 4 H2O + 2 L-citrulline zwitterion + 2 nitric oxide + 3 NADP(+) ⇌ H(+) + 4 dioxygen + 3 NADPH + 2 L-argininium(1+) in the intracellular. L-Arginine,NADPH:oxygen oxidoreductase (nitric-oxide-forming) (EC 1.14.13.165, 1.14.13.39), encoded by AgaP_AGAP008255 or AgaP_AGAP008257 or MetaCyc_GDCH_21039_MONOMER or MetaCyc_GDCH_21041_MONOMER. KEGG R00557.
- L-argininium(1+) + fumarate(2-) ⇌ (N(omega)-L-arginino)succinate(1-) in the intracellular. 2-(Nomega-L-arginino)succinate arginine-lyase (fumarate-forming) (EC 4.3.2.1), encoded by AgaP_AGAP008141 or MetaCyc_GDCH_20908_MONOMER. KEGG R01086.
- H(+) + diphosphate(3-) + AMP + (N(omega)-L-arginino)succinate(1-) ⇌ L-citrulline zwitterion + ATP + L-aspartate(1-) in the intracellular. L-Citrulline:L-aspartate ligase (AMP-forming) (EC 6.3.4.5), encoded by AgaP_AGAP003015 or MetaCyc_GDCH_27827_MONOMER. KEGG R01954.
- H2O + L-argininium(1+) ⇌ NH4(+) + L-citrulline zwitterion in the intracellular. L-Arginine iminohydrolase (EC 3.5.3.15, 3.5.3.6), encoded by AgaP_AGAP008255 or AgaP_AGAP008257. KEGG R00552.
- H(+) + L-citrulline zwitterion + phosphate ⇌ L-ornithinium(1+) + carbamoyl phosphate(2-) in the intracellular. Carbamoyl-phosphate:L-ornithine carbamoyltransferase (EC 2.1.3.3), no gene assigned. KEGG R01398.
- H2O + L-argininium(1+) ⇌ L-ornithinium(1+) + urea in the intracellular. L-Arginine amidinohydrolase (EC 3.5.3.1), encoded by AgaP_AGAP008783 or MetaCyc_GDCH_21591_MONOMER. KEGG R00551.
- H2O + N(2)-acetyl-L-ornithine zwitterion ⇌ L-ornithinium(1+) + acetate in the intracellular. N2-Acetyl-L-ornithine amidohydrolase (EC 3.5.1.14, 3.5.1.16), encoded by AgaP_AGAP000679. KEGG R00669.
- H(+) + L-ornithinium(1+) ⇌ putrescine + CO(2) in the intracellular. L-ornithine carboxy-lyase (putrescine-forming) (EC 4.1.1.17), encoded by AgaP_AGAP011805 or AgaP_AGAP011806 or AgaP_AGAP012308 or MetaCyc_GDCH_24761_MONOMER or MetaCyc_GDCH_24762_MONOMER or MetaCyc_GDCH_25270_MONOMER. KEGG R00670.
- H(+) + S-adenosyl-L-methionine ⇌ CO(2) + S-adenosylmethioninaminium in the intracellular. S-adenosyl-L-methionine carboxy-lyase [(5-deoxy-5-adenosyl)(3-aminopropyl)methylsulfonium-forming] (EC 4.1.1.50), encoded by AgaP_AGAP009619 or MetaCyc_GDCH_22468_MONOMER. KEGG R00178.
- H(+) + spermidine(3+) + 5'-S-methyl-5'-thioadenosine ⇌ putrescine + S-adenosylmethioninaminium in the intracellular. S-adenosylmethioninamine:putrescine 3-aminopropyltransferase (EC 2.5.1.16), encoded by AgaP_AGAP011126 or MetaCyc_GDCH_24069_MONOMER. KEGG R01920.
- H(+) + 5'-S-methyl-5'-thioadenosine + spermine(4+) ⇌ spermidine(3+) + S-adenosylmethioninaminium in the intracellular. S-adenosylmethioninamine:spermidine 3-aminopropyltransferase (EC 2.5.1.16, 2.5.1.22), encoded by AgaP_AGAP005325 or AgaP_AGAP011126 or MetaCyc_GDCH_30743_MONOMER. KEGG R02869.
- L-ornithinium(1+) + N-acetyl-L-glutamate(2-) ⇌ N(2)-acetyl-L-ornithine zwitterion + L-glutamate in the intracellular. N2-Acetyl-L-ornithine:L-glutamate N-acetyltransferase (EC 2.3.1.35), encoded by AgaP_AGAP000679. KEGG R02282.
- H2O + L-glutamine zwitterion ⇌ NH4(+) + L-glutamate in the intracellular. L-Glutamine amidohydrolase (EC 1.4.1.13, 1.4.7.1, 3.5.1.2, 3.5.1.38, 4.3.3.6, 6.3.5.4, 6.3.5.5), encoded by AgaP_AGAP002355 or AgaP_AGAP008988 or MetaCyc_GDCH_28261_MONOMER or MetaCyc_GDCH_31917_MONOMER. KEGG R00256.
- H(+) + 4-hydroxy-1-pyrroline-2-carboxylate + hydrogen peroxide ⇌ cis-4-hydroxy-D-proline zwitterion + dioxygen in the intracellular. cis-4-Hydroxy-D-proline:oxygen oxidoreductase (deaminating) (EC 1.4.3.3), encoded by AgaP_AGAP001116. KEGG R04221.
- H(+) + AH2 + (S)-1-pyrroline-5-carboxylate ⇌ L-proline + an oxidized electron acceptor in the intracellular. L-proline:(acceptor) oxidoreductase (EC 1.5.99.8), encoded by AgaP_AGAP003860 or AgaP_AGAP002308 or AgaP_AGAP005009 or MetaCyc_GDCH_20105_MONOMER or MetaCyc_GDCH_28929_MONOMER or MetaCyc_GDCH_28928_MONOMER or MetaCyc_GDCH_28927_MONOMER. KEGG R01253.
- H2O + a peptide ⇌ L-proline + a peptide in the intracellular. R00135 (EC 3.4.11.5), encoded by AgaP_AGAP001952 or AgaP_AGAP003869. KEGG R00135.
- H(+) + ADP + N-phosphocreatinate(2-) ⇌ ATP + creatine zwitterion in the intracellular. ATP:creatine N-phosphotransferase (EC 2.7.3.2), encoded by AgaP_AGAP005627 or MetaCyc_GDCH_31092_MONOMER. KEGG R01881.

Genes: AgaP_AGAP003015, MetaCyc_GDCH_27827_MONOMER, AgaP_AGAP008141, MetaCyc_GDCH_20908_MONOMER, AgaP_AGAP004362, AgaP_AGAP004622, AgaP_AGAP006360, MetaCyc_GDCH_29550_MONOMER, MetaCyc_GDCH_29882_MONOMER, MetaCyc_GDCH_31917_MONOMER, AgaP_AGAP002355, AgaP_AGAP008988, MetaCyc_GDCH_26940_MONOMER, MetaCyc_GDCH_26227_MONOMER, MetaCyc_GDCH_21804_MONOMER, MetaCyc_GDCH_26939_MONOMER, AgaP_AGAP004366, MetaCyc_GDCH_29559_MONOMER, AgaP_AGAP011126, MetaCyc_GDCH_24069_MONOMER, AgaP_AGAP009619, MetaCyc_GDCH_22468_MONOMER, AgaP_AGAP005325, MetaCyc_GDCH_30743_MONOMER, AgaP_AGAP008783, MetaCyc_GDCH_21591_MONOMER, AgaP_AGAP000679, AgaP_AGAP004793, MetaCyc_GDCH_30089_MONOMER, AgaP_AGAP002308, AgaP_AGAP005009, AgaP_AGAP003860, MetaCyc_GDCH_26881_MONOMER, MetaCyc_GDCH_30333_MONOMER, MetaCyc_GDCH_20105_MONOMER, MetaCyc_GDCH_28929_MONOMER, MetaCyc_GDCH_28928_MONOMER, MetaCyc_GDCH_28927_MONOMER, AgaP_AGAP001952, AgaP_AGAP003869, AgaP_AGAP000971, AgaP_AGAP004611, MetaCyc_GDCH_19638_MONOMER, MetaCyc_GDCH_29868_MONOMER, AgaP_AGAP001116, AgaP_AGAP004142, AgaP_AGAP009685, AgaP_AGAP008255, AgaP_AGAP008257, AgaP_AGAP005627, MetaCyc_GDCH_31092_MONOMER, AgaP_AGAP011805, AgaP_AGAP011806, AgaP_AGAP012308, MetaCyc_GDCH_24761_MONOMER, MetaCyc_GDCH_24762_MONOMER, MetaCyc_GDCH_25270_MONOMER, AgaP_AGAP002518, MetaCyc_GDCH_27144_MONOMER, AgaP_AGAP000881, AgaP_AGAP003578, AgaP_AGAP003652, AgaP_AGAP011321, MetaCyc_GDCH_24267_MONOMER, MetaCyc_GDCH_28561_MONOMER, MetaCyc_GDCH_28650_MONOMER, MetaCyc_GDCH_21039_MONOMER, MetaCyc_GDCH_21041_MONOMER, AgaP_AGAP007619, MetaCyc_GDCH_28261_MONOMER